Arginine--tRNA ligase, cytoplasmic (Rars, UniProt P40329)

Organism: Rattus norvegicus
EC: 6.1.1.19

Function:
Forms part of a macromolecular complex that catalyzes the attachment of specific amino acids to cognate tRNAs during protein synthesis. Modulates the secretion of AIMP1 and may be involved in generation of the inflammatory cytokine EMAP2 from AIMP1.

Reactions catalysed:
Adenosine triphosphate + L-Arginine + tRNA(Arg) => Adenosine monophosphate + Pyrophosphate + L-Arginyl-tRNA(Arg)